Threonine and Lysine Metabolism in Henriciella marina DSM 19595
Subsystem of EMBL GEMs Henriciella marina DSM 19595, a genome-scale metabolic model of Henriciella marina DSM 19595. It holds 13 reactions and 16 genes.
The model file names no subsystems; reactions are grouped by the subsystem or pathway that their identifiers have in BiGG, VMH, KEGG or MetaCyc, so a group may be only a fragment of its pathway.

1. Aspartate kinase, EC 2.7.2.4
   L-Aspartate + ATP <=> 4-Phospho-L-aspartate + ADP  (cytosol)
   Genes: WP_018149311.1 or WP_026180684.1

2. Aspartate-semialdehyde dehydrogenase, EC 1.2.1.11
   L-Aspartate 4-semialdehyde + NADP+ + Phosphate <=> 4-Phospho-L-aspartate + H+ + NADPH  (cytosol)
   Genes: WP_018148766.1

3. L-allo-threonine dehydrogenase, EC 1.1.1.381
   L-Allo-threonine + NADP+ <=> L-2-Amino-3-oxobutanoate + H+ + NADPH  (cytosol)
   Genes: WP_018147999.1

4. Homoserine dehydrogenase (NADPH), EC 1.1.1.3
   L-Homoserine + NADP+ <=> L-Aspartate 4-semialdehyde + H+ + NADPH  (cytosol)
   Genes: WP_018147143.1

5. Dihydrodipicolinate synthase
   L-Aspartate 4-semialdehyde + Pyruvate => 2,3-Dihydrodipicolinate + H+ + 2 H2O  (cytosol)
   Genes: WP_018146755.1

6. Dihydrodipicolinate reductase (NADPH), EC 1.3.1.26
   2,3-Dihydrodipicolinate + H+ + NADPH => NADP+ + 2,3,4,5-Tetrahydrodipicolinate  (cytosol)
   Genes: WP_018149640.1

7. Tetrahydrodipicolinate succinylase, EC 2.3.1.117
   H2O + Succinyl-CoA + 2,3,4,5-Tetrahydrodipicolinate => CoA + N-Succinyl-2-L-amino-6-oxoheptanedioate  (cytosol)
   Genes: WP_018148105.1

8. Succinyldiaminopimelate transaminase, EC 2.6.1.17
   2-Oxoglutarate + N-Succinyl-LL-2,6-diaminoheptanedioate <=> L-Glutamate + N-Succinyl-2-L-amino-6-oxoheptanedioate  (cytosol)
   Genes: WP_018147627.1

9. Homoserine kinase, EC 2.7.1.39
   ATP + L-Homoserine => ADP + H+ + O-Phospho-L-homoserine  (cytosol)
   Genes: WP_018146821.1

10. Threonine synthase, EC 4.2.3.1
   H2O + O-Phospho-L-homoserine => Phosphate + L-Threonine  (cytosol)
   Genes: WP_018147096.1

11. Succinyl-diaminopimelate desuccinylase, EC 3.5.1.18
   H2O + N-Succinyl-LL-2,6-diaminoheptanedioate => LL-2,6-Diaminoheptanedioate + Succinate  (cytosol)
   Genes: WP_018146884.1 or WP_018148306.1 or WP_040500485.1

12. Diaminopimelate epimerase, EC 5.1.1.7
   LL-2,6-Diaminoheptanedioate <=> Meso-2,6-Diaminoheptanedioate  (cytosol)
   Genes: WP_018148780.1

13. Diaminopimelate decarboxylase, EC 4.1.1.20
   Meso-2,6-Diaminoheptanedioate + H+ => CO2 + L-Lysine  (cytosol)
   Genes: WP_018148785.1